NAD(+) biosynthesis in Blastochloris viridis

Class: Cofactor biosynthesis. Proteins placed by automatic annotation (unreviewed entries).

Sub-pathway: NAD(+) from deamido-NAD(+) (L-Gln route)
Step 1 of 1: NAD(+) synthase (glutamine-hydrolyzing) (EC 6.3.5.1). Genes: nadE_1 (BVIRIDIS_02300, A0A0H5BNS2)
  deamido-NAD(+) + L-glutamine + ATP + H2O = L-glutamate + AMP + diphosphate + NAD(+) + H(+) [RHEA:24384]

Sub-pathway: NAD(+) from deamido-NAD(+) (ammonia route)
Step 1 of 1: NAD(+) synthase (EC 6.3.1.5). Genes: nadE_2 (BVIRIDIS_03530, A0A0H5B746)
  deamido-NAD(+) + NH4(+) + ATP = AMP + diphosphate + NAD(+) + H(+) [RHEA:21188]

Sub-pathway: iminoaspartate from L-aspartate (oxidase route)
Step 1 of 1: L-aspartate oxidase (EC 1.4.3.16). Genes: nadB (BVIRIDIS_24540, A0A0H5BAH5)
  L-aspartate + O2 = iminosuccinate + H2O2 [RHEA:25876]

Sub-pathway: quinolinate from iminoaspartate
Step 1 of 1: quinolinate synthase (EC 2.5.1.72). Genes: nadA (BVIRIDIS_24530, A0A0H5BPG8)
  iminosuccinate + dihydroxyacetone phosphate = quinolinate + phosphate + 2 H2O + H(+) [RHEA:25888]

Sub-pathway: nicotinate D-ribonucleotide from quinolinate
Step 1 of 1: nicotinate-nucleotide diphosphorylase (carboxylating) (EC 2.4.2.19). Genes: nadC_2 (BVIRIDIS_24550, A0A0H5BFX0)
  nicotinate beta-D-ribonucleotide + CO2 + diphosphate = quinolinate + 5-phospho-alpha-D-ribose 1-diphosphate + 2 H(+) [RHEA:12733]
